Organism: Theobroma cacao

Inferred computationally, by protein orthology, from the curated rice pathway; names of forms and residue numbers follow that pathway's proteins.

Steps:

Reaction 1: leucodelphinidin+O2+alpha-ketoglutarate->delphinidin+H2O+CO2+succinate
Inputs: leucodelphinidin + O2 + 2OG
Outputs: delphinidin + H2O + CO2 + SUCCA
Location: cytosol
Enzyme or catalyst: TCM_016139, dioxygenase activity
Where:
  leucodelphinidin = flavan-3,3',4,4',5,5',7-heptol
  2OG = 2-oxoglutarate(2-)
  SUCCA = succinate(2-)

Participating genes (1): TCM_016139

Name of the pathway: Anthocyanin biosynthesis (delphinidin 3-O-glucoside)
Plant Reactome R-TCA-1119514; GO: anthocyanin-containing compound metabolic process (GO:0046283)

Parent pathway: Secondary metabolism